MapMan bin: Lipid metabolism > lipid trafficking > endoplasmic reticulum-plastid lipid transfer > phospholipid transverse translocation > phospholipid scramblase
Species: Solanum tuberosum
Database: MapMan bin assignment (PLAZA 5.0)
Identifier: 5.8.2.1.2
Parent bin: Lipid metabolism > lipid trafficking > endoplasmic reticulum-plastid lipid transfer > phospholipid transverse translocation

Genes assigned to this bin (1):
- LOC102602118 (altered inheritance rate of mitochondria protein 25)
